MapMan bin: Chromatin organisation > histone chaperone activities > FACT histone chaperone complex > component SPT16
Species: Panicum hallii
Database: MapMan bin assignment (PLAZA 5.0)
Identifier: 12.2.2.1
Parent bin: Chromatin organisation > histone chaperone activities > FACT histone chaperone complex

Genes assigned to this bin (1):
- Pahal.7G099600
